One subsystem of EMBL GEMs Nitrospira moscoviensis NSP M 1, a genome-scale metabolic model of Nitrospira moscoviensis NSP M 1: 3 reactions and 2 genes.
The model file names no subsystems; reactions are grouped by the subsystem or pathway that their identifiers have in BiGG, VMH, KEGG or MetaCyc, so a group may be only a fragment of its pathway.

- 2 Fe3+ [extracellular space] + Ubiquinol [cytosol] -> 2 Fe2+ [extracellular space] + 2 H+ [extracellular space] + Ubiquinone [cytosol]. Quinon:iron(III) oxidoreductase, no gene assigned.
- 2 H2 + NADP+ + Ferredoxin (oxidized form 4:2) <-> 3 H+ + NADPH + Ferredoxin (reduced form 4:2) in the cytosol. Ferredoxin NADPH linked hydrogenase, no gene assigned.
- 3 H+ [cytosol] + NADH [cytosol] + Ubiquinone [cytosol] -> NAD+ [cytosol] + 2 H+ [extracellular space] + Ubiquinol [cytosol]. NADH dehydrogenase, encoded by WP_053381098.1 or WP_083448189.1.

Subsystem: Energy Metabolism